Organism: Taibaiella lutea. Proteins placed by automatic annotation (unreviewed entries).

Sub-pathway: glycine from L-threonine
Step 2 of 2: glycine C-acetyltransferase (EC 2.3.1.29). Genes: kbl (F0919_03290, A0A5M6CNB4)
  glycine + acetyl-CoA = (2S)-2-amino-3-oxobutanoate + CoA [RHEA:20736]

Pathway: L-threonine degradation via oxydo-reductase pathway (amino-acid degradation) in Taibaiella lutea.
